Mycolic acid biosynthesis in Gordonia alkanivorans CGMCC 6845

Class: Lipid metabolism. Proteins placed by automatic annotation (unreviewed entries).

Member: enoyl-[acyl-carrier-protein] reductase (NADH) (EC 1.3.1.9). Genes: V525_13330 (W9DDH4)
  a 2,3-saturated acyl-CoA + NAD(+) = a (2E)-enoyl-CoA + NADH + H(+) [RHEA:18177]
  a 2,3-saturated acyl-[ACP] + NAD(+) = a (2E)-enoyl-[ACP] + NADH + H(+) [RHEA:10240]
Other members. Genes: V525_20010 (W9DFN1), V525_18915 (W9DGZ1)
